One subsystem of ecModel_batch_curated (Yeast-Species-GEMs, ec_Eremothecium_sinecaudum_GEM), a genome-scale metabolic model of Eremothecium sinecaudum: 60 reactions and 13 genes.

- acetyl-CoA + ATP + bicarbonate → ADP + H+ + malonyl-CoA + phosphate in the mitochondrion. acetyl-Coa carboxylase (EC 6.3.4.14, 6.4.1.2), encoded by HFA1.
- malonyl-CoA + ACP1 → carboxyacetyl-ACP + coenzyme A in the mitochondrion. malonyl-CoA-ACP transacylase (EC 2.3.1.39), encoded by ACP1 and MCT1.
- acetyl-ACP + carboxyacetyl-ACP + H+ → carbon dioxide + ACP1 + acetoacetyl-ACP in the mitochondrion. B-ketoacyl-ACP synthase (acetoacetyl-ACP) (EC 2.3.1.41), encoded by CEM1 and ACP1.
- H+ + NADPH + acetoacetyl-ACP → NADP(+) + 3-hydroxybutanoyl-ACP in the mitochondrion. 3-oxoacyl-ACP reductase (3-hydroxybutanoyl-ACP) (EC 1.1.1.100), encoded by OAR1.
- carboxyacetyl-ACP + H+ + butanoyl-ACP → carbon dioxide + ACP1 + 3-oxo-hexanoyl-ACP in the mitochondrion. B-ketoacyl-ACP synthase (3-oxo-hexanoyl-ACP) (EC 2.3.1.41), encoded by CEM1 and ACP1.
- H+ + NADPH + 3-oxo-hexanoyl-ACP → NADP(+) + 3-hydroxyhexanoyl-ACP in the mitochondrion. 3-oxoacyl-ACP reductase (3-hydroxyhexanoyl-ACP) (EC 1.1.1.100), encoded by OAR1.
- carboxyacetyl-ACP + H+ + hexanoyl-ACP → carbon dioxide + ACP1 + 3-oxo-octanoyl-ACP in the mitochondrion. B-ketoacyl-ACP synthase (3-oxo-octanoyl-ACP) (EC 2.3.1.41), encoded by CEM1 and ACP1.
- H+ + NADPH + 3-oxo-octanoyl-ACP → NADP(+) + 3-hydroxyoctanoyl-ACP in the mitochondrion. 3-oxoacyl-ACP reductase (3-hydroxyoctanoyl-ACP) (EC 1.1.1.100), encoded by OAR1.
- carboxyacetyl-ACP + coenzyme A → malonyl-CoA + ACP1 in the mitochondrion. malonyl-CoA-ACP transacylase (reversible) (EC 2.3.1.39), encoded by ACP1 and MCT1.
- acetyl-CoA + ATP + bicarbonate → ADP + H+ + malonyl-CoA + phosphate in the cytoplasm. acetyl-CoA carboxylase, reaction (EC 6.3.4.14), encoded by BPL1 and ACC1.
- acetyl-CoA + 21 H+ + 7 malonyl-CoA + 14 NADPH + 1.9444e-05 prot_A0A109UWK8 + 1.9444e-05 prot_A0A120K2F5 → 7 carbon dioxide + 7 coenzyme A + 7 H2O + 14 NADP(+) + palmitoyl-CoA in the cytoplasm. fatty-acyl-CoA synthase (n-C16:0CoA) (No1), encoded by FAS1 and FAS2.
- acetyl-CoA + 24 H+ + 8 malonyl-CoA + 16 NADPH + 2.2222e-05 prot_A0A109UWK8 + 2.2222e-05 prot_A0A120K2F5 → 8 carbon dioxide + 8 coenzyme A + 8 H2O + 16 NADP(+) + stearoyl-CoA in the cytoplasm. fatty-acyl-CoA synthase (n-C18:0CoA) (No1), encoded by FAS1 and FAS2.
- ATP + coenzyme A + decanoate → AMP + decanoyl-CoA + diphosphate in the peroxisome. fatty-acid--CoA ligase (decanoate) (EC 6.2.1.3), encoded by FAA2.
- AMP + decanoyl-CoA + diphosphate → ATP + coenzyme A + decanoate in the peroxisome. fatty-acid--CoA ligase (decanoate) (reversible) (EC 6.2.1.3), encoded by FAA2.
- ATP + coenzyme A + laurate → AMP + diphosphate + lauroyl-CoA in the peroxisome. fatty-acid--CoA ligase (dodecanoate) (EC 6.2.1.3), encoded by FAA2.
- AMP + diphosphate + lauroyl-CoA → ATP + coenzyme A + laurate in the peroxisome. fatty-acid--CoA ligase (dodecanoate) (reversible) (EC 6.2.1.3), encoded by FAA2.
- ATP + coenzyme A + palmitate → AMP + diphosphate + palmitoyl-CoA in the peroxisome. fatty-acid--CoA ligase (hexadecanoate) (EC 6.2.1.3), encoded by FAA2.
- AMP + diphosphate + palmitoyl-CoA → ATP + coenzyme A + palmitate in the peroxisome. fatty-acid--CoA ligase (hexadecanoate) (reversible) (EC 6.2.1.3), encoded by FAA2.
- ATP + coenzyme A + octanoate → AMP + diphosphate + octanoyl-CoA in the peroxisome. fatty-acid--CoA ligase (octanoate) (EC 6.2.1.3), encoded by FAA2.
- AMP + diphosphate + octanoyl-CoA → ATP + coenzyme A + octanoate in the peroxisome. fatty-acid--CoA ligase (octanoate) (reversible) (EC 6.2.1.3), encoded by FAA2.
- ATP + coenzyme A + myristate → AMP + diphosphate + myristoyl-CoA in the peroxisome. fatty-acid--CoA ligase (tetradecanoate) (EC 6.2.1.3), encoded by FAA2.
- AMP + diphosphate + myristoyl-CoA → ATP + coenzyme A + myristate in the peroxisome. fatty-acid--CoA ligase (tetradecanoate) (reversible) (EC 6.2.1.3), encoded by FAA2.
- coenzyme A + ATP + laurate → lauroyl-CoA + AMP + diphosphate in the endoplasmic reticulum membrane. fatty-acid--CoA ligase (dodecanoate), ER membrane (EC 6.2.1.3), encoded by AW171_hschr2408.
- lauroyl-CoA + AMP + diphosphate → coenzyme A + ATP + laurate in the endoplasmic reticulum membrane. fatty-acid--CoA ligase (dodecanoate), ER membrane (reversible) (EC 6.2.1.3), encoded by AW171_hschr2408.
- coenzyme A + ATP + myristate → myristoyl-CoA + AMP + diphosphate in the endoplasmic reticulum membrane. fatty-acid--CoA ligase (tetradecanoate), ER membrane (EC 6.2.1.3), encoded by FAA4 or AW171_hschr2408.
- myristoyl-CoA + AMP + diphosphate → coenzyme A + ATP + myristate in the endoplasmic reticulum membrane. fatty-acid--CoA ligase (tetradecanoate), ER membrane (reversible) (EC 6.2.1.3), encoded by FAA4 or AW171_hschr2408.
- coenzyme A + ATP + palmitate → palmitoyl-CoA + AMP + diphosphate in the endoplasmic reticulum membrane. fatty-acid--CoA ligase (hexadecanoate), ER membrane (EC 6.2.1.3), encoded by FAA4 or AW171_hschr2408.
- palmitoyl-CoA + AMP + diphosphate → coenzyme A + ATP + palmitate in the endoplasmic reticulum membrane. fatty-acid--CoA ligase (hexadecanoate), ER membrane (reversible) (EC 6.2.1.3), encoded by FAA4 or AW171_hschr2408.
- coenzyme A + ATP + palmitoleate → palmitoleoyl-CoA(4-) + AMP + diphosphate in the endoplasmic reticulum membrane. fatty-acid--CoA ligase (hexadecenoate), ER membrane (EC 6.2.1.3), encoded by FAA4 or AW171_hschr2408.
- palmitoleoyl-CoA(4-) + AMP + diphosphate → coenzyme A + ATP + palmitoleate in the endoplasmic reticulum membrane. fatty-acid--CoA ligase (hexadecenoate), ER membrane (reversible) (EC 6.2.1.3), encoded by FAA4 or AW171_hschr2408.
- coenzyme A + ATP + stearate → stearoyl-CoA + AMP + diphosphate in the endoplasmic reticulum membrane. fatty-acid--CoA ligase (octadecanoate), ER membrane (EC 6.2.1.3), encoded by FAA4 or AW171_hschr2408.
- stearoyl-CoA + AMP + diphosphate → coenzyme A + ATP + stearate in the endoplasmic reticulum membrane. fatty-acid--CoA ligase (octadecanoate), ER membrane (reversible) (EC 6.2.1.3), encoded by FAA4 or AW171_hschr2408.
- coenzyme A + ATP + oleate → oleoyl-CoA + AMP + diphosphate in the endoplasmic reticulum membrane. fatty-acid--CoA ligase (octadecenoate), ER membrane (EC 6.2.1.3), encoded by FAA4 or AW171_hschr2408.
- oleoyl-CoA + AMP + diphosphate → coenzyme A + ATP + oleate in the endoplasmic reticulum membrane. fatty-acid--CoA ligase (octadecenoate), ER membrane (reversible) (EC 6.2.1.3), encoded by FAA4 or AW171_hschr2408.
- coenzyme A + ATP + laurate → diphosphate + AMP + lauroyl-CoA in the lipid particle. fatty-acid--CoA ligase (dodecanoate), lipid particle (EC 6.2.1.3), encoded by AW171_hschr2408.
- diphosphate + AMP + lauroyl-CoA → coenzyme A + ATP + laurate in the lipid particle. fatty-acid--CoA ligase (dodecanoate), lipid particle (reversible) (EC 6.2.1.3), encoded by AW171_hschr2408.
- coenzyme A + ATP + myristate → diphosphate + AMP + myristoyl-CoA in the lipid particle. fatty-acid--CoA ligase (tetradecanoate), lipid particle (EC 6.2.1.3), encoded by FAA4 or AW171_hschr2408.
- diphosphate + AMP + myristoyl-CoA → coenzyme A + ATP + myristate in the lipid particle. fatty-acid--CoA ligase (tetradecanoate), lipid particle (reversible) (EC 6.2.1.3), encoded by FAA4 or AW171_hschr2408.
- coenzyme A + ATP + palmitate → diphosphate + AMP + palmitoyl-CoA in the lipid particle. fatty-acid--CoA ligase (hexadecanoate), lipid particle (EC 6.2.1.3), encoded by FAA4 or AW171_hschr2408.
- diphosphate + AMP + palmitoyl-CoA → coenzyme A + ATP + palmitate in the lipid particle. fatty-acid--CoA ligase (hexadecanoate), lipid particle (reversible) (EC 6.2.1.3), encoded by FAA4 or AW171_hschr2408.
- coenzyme A + ATP + palmitoleate → diphosphate + AMP + palmitoleoyl-CoA(4-) in the lipid particle. fatty-acid--CoA ligase (hexadecenoate), lipid particle (EC 6.2.1.3), encoded by FAA4 or AW171_hschr2408.
- diphosphate + AMP + palmitoleoyl-CoA(4-) → coenzyme A + ATP + palmitoleate in the lipid particle. fatty-acid--CoA ligase (hexadecenoate), lipid particle (reversible) (EC 6.2.1.3), encoded by FAA4 or AW171_hschr2408.
- coenzyme A + ATP + stearate → diphosphate + AMP + stearoyl-CoA in the lipid particle. fatty-acid--CoA ligase (octadecanoate), lipid particle (EC 6.2.1.3), encoded by FAA4 or AW171_hschr2408.
- diphosphate + AMP + stearoyl-CoA → coenzyme A + ATP + stearate in the lipid particle. fatty-acid--CoA ligase (octadecanoate), lipid particle (reversible) (EC 6.2.1.3), encoded by FAA4 or AW171_hschr2408.
- coenzyme A + ATP + oleate → diphosphate + AMP + oleoyl-CoA in the lipid particle. fatty-acid--CoA ligase (octadecenoate), lipid particle (EC 6.2.1.3), encoded by FAA4 or AW171_hschr2408.
- diphosphate + AMP + oleoyl-CoA → coenzyme A + ATP + oleate in the lipid particle. fatty-acid--CoA ligase (octadecenoate), lipid particle (reversible) (EC 6.2.1.3), encoded by FAA4 or AW171_hschr2408.
- ATP + coenzyme A + palmitoleate → AMP + diphosphate + palmitoleoyl-CoA(4-) in the peroxisome. fatty-acid--CoA ligase (hexadecenoate), peroxisome (EC 6.2.1.3), encoded by FAA2.
- AMP + diphosphate + palmitoleoyl-CoA(4-) → ATP + coenzyme A + palmitoleate in the peroxisome. fatty-acid--CoA ligase (hexadecenoate), peroxisome (reversible) (EC 6.2.1.3), encoded by FAA2.
- ATP + coenzyme A + stearate → AMP + diphosphate + stearoyl-CoA in the peroxisome. fatty-acid--CoA ligase (octadecanoate), peroxisome (EC 6.2.1.3), encoded by FAA2.
- AMP + diphosphate + stearoyl-CoA → ATP + coenzyme A + stearate in the peroxisome. fatty-acid--CoA ligase (octadecanoate), peroxisome (reversible) (EC 6.2.1.3), encoded by FAA2.
- ATP + coenzyme A + oleate → AMP + diphosphate + oleoyl-CoA in the peroxisome. fatty-acid--CoA ligase (octadecenoate), peroxisome (EC 6.2.1.3), encoded by FAA2.
- AMP + diphosphate + oleoyl-CoA → ATP + coenzyme A + oleate in the peroxisome. fatty-acid--CoA ligase (octadecenoate), peroxisome (reversible) (EC 6.2.1.3), encoded by FAA2.
- ATP + coenzyme A + arachidate → AMP + diphosphate + icosanoyl-CoA in the cell envelope. fatty-acid--CoA ligase (arachidate), cell envelope (EC 6.2.1.3), encoded by FAA3.
- AMP + diphosphate + icosanoyl-CoA → ATP + coenzyme A + arachidate in the cell envelope. fatty-acid--CoA ligase (arachidate), cell envelope (reversible) (EC 6.2.1.3), encoded by FAA3.
- ATP + coenzyme A + behenate → AMP + diphosphate + docosanoyl-CoA in the cell envelope. fatty-acid--CoA ligase (behenate), cell envelope (EC 6.2.1.3), encoded by FAA3.
- AMP + diphosphate + docosanoyl-CoA → ATP + coenzyme A + behenate in the cell envelope. fatty-acid--CoA ligase (behenate), cell envelope (reversible) (EC 6.2.1.3), encoded by FAA3.
- ATP + coenzyme A + lignoceric acid → AMP + diphosphate + tetracosanoyl-CoA in the cell envelope. fatty-acid--CoA ligase (lignoceric acid), cell envelope (EC 6.2.1.3), encoded by FAA3.
- AMP + diphosphate + tetracosanoyl-CoA → ATP + coenzyme A + lignoceric acid in the cell envelope. fatty-acid--CoA ligase (lignoceric acid), cell envelope (reversible) (EC 6.2.1.3), encoded by FAA3.
- ATP + coenzyme A + cerotic acid → AMP + diphosphate + hexacosanoyl-CoA in the cell envelope. fatty-acid--CoA ligase (cerotic acid), cell envelope (EC 6.2.1.3), encoded by FAA3.
- AMP + diphosphate + hexacosanoyl-CoA → ATP + coenzyme A + cerotic acid in the cell envelope. fatty-acid--CoA ligase (cerotic acid), cell envelope (reversible) (EC 6.2.1.3), encoded by FAA3.

Genes: HFA1, BPL1, ACC1, FAA2, ACP1, MCT1, CEM1, OAR1, AW171_hschr2408, FAA4, FAA3, FAS1, FAS2

Subsystem: Fatty acid biosynthesis